A KEGG organism pathway
Organism: Treponema sp. OMZ 838 (Prokaryotes > Bacteria > Spirochaetota > Treponema)
Projected from a reference pathway through KEGG orthologs, so not all of it need apply to this organism.

[Reactions]
- UDP-N-acetyl-alpha-D-glucosamine => UDP-N-acetyl-3-(1-carboxyvinyl)-D-glucosamine. Phosphoenolpyruvate + UDP-N-acetyl-alpha-D-glucosamine <=> UDP-N-acetyl-3-(1-carboxyvinyl)-D-glucosamine + Orthophosphate (R00660, EC 2.5.1.7). Catalysed by UDP-N-acetylglucosamine 1-carboxyvinyltransferase: JO41_03575.
- UDP-N-acetyl-3-(1-carboxyvinyl)-D-glucosamine => UDP-N-acetylmuramate. UDP-N-acetylmuramate + NAD+ <=> UDP-N-acetyl-3-(1-carboxyvinyl)-D-glucosamine + NADH + H+ (R03191, EC 1.3.1.98). Catalysed by UDP-N-acetylmuramate dehydrogenase: JO41_10135.
- UDP-N-acetylmuramate => UDP-N-acetylmuramoyl-L-alanine. ATP + UDP-N-acetylmuramate + L-Alanine <=> ADP + Orthophosphate + UDP-N-acetylmuramoyl-L-alanine (R03193, EC 6.3.2.8). Catalysed by UDP-N-acetylmuramate--alanine ligase: JO41_08040.
- UDP-N-acetylmuramoyl-L-alanine => UDP-N-acetylmuramoyl-L-alanyl-D-glutamate. ATP + UDP-N-acetylmuramoyl-L-alanine + D-Glutamate <=> ADP + Orthophosphate + UDP-N-acetylmuramoyl-L-alanyl-D-glutamate (R02783, EC 6.3.2.9). Catalysed by UDP-N-acetylmuramoylalanine--D-glutamate ligase: JO41_08515.
- UDP-N-acetylmuramoyl-L-alanyl-gamma-D-glutamyl-L-lysine + D-Alanyl-D-alanine => UDPMurNAc(oyl-L-Ala-D-gamma-Glu-L-Lys-D-Ala-D-Ala). ATP + UDP-N-acetylmuramoyl-L-alanyl-gamma-D-glutamyl-L-lysine + D-Alanyl-D-alanine <=> ADP + Orthophosphate + UDPMurNAc(oyl-L-Ala-D-gamma-Glu-L-Lys-D-Ala-D-Ala) (R04573, EC 6.3.2.10). Catalysed by UDP-N-acetylmuramoyl-tripeptide--D-alanyl-D-alanine ligase: JO41_01165.
- UDPMurNAc(oyl-L-Ala-D-gamma-Glu-L-Lys-D-Ala-D-Ala) + di-trans,poly-cis-Undecaprenyl phosphate => MurAc(oyl-L-Ala-D-gamma-Glu-L-Lys-D-Ala-D-Ala)-diphospho-undecaprenol. UDPMurNAc(oyl-L-Ala-D-gamma-Glu-L-Lys-D-Ala-D-Ala) + di-trans,poly-cis-Undecaprenyl phosphate <=> UMP + MurAc(oyl-L-Ala-D-gamma-Glu-L-Lys-D-Ala-D-Ala)-diphospho-undecaprenol (R05629, EC 2.7.8.13). Catalysed by phospho-N-acetylmuramoyl-pentapeptide-transferase: JO41_10480.
- MurAc(oyl-L-Ala-D-gamma-Glu-L-Lys-D-Ala-D-Ala)-diphospho-undecaprenol => Undecaprenyl-diphospho-N-acetylmuramoyl-(N-acetylglucosamine)-L-alanyl-gamma-D-glutamyl-L-lysyl-D-alanyl-D-alanine. MurAc(oyl-L-Ala-D-gamma-Glu-L-Lys-D-Ala-D-Ala)-diphospho-undecaprenol + UDP-N-acetyl-alpha-D-glucosamine <=> Undecaprenyl-diphospho-N-acetylmuramoyl-(N-acetylglucosamine)-L-alanyl-gamma-D-glutamyl-L-lysyl-D-alanyl-D-alanine + UDP (R05662, EC 2.4.1.227). Catalysed by UDP-N-acetylglucosamine--N-acetylmuramyl-(pentapeptide) pyrophosphoryl-undecaprenol N-acetylglucosamine transferase: JO41_11745.
- UDP-N-acetylmuramoyl-L-alanyl-D-glutamate => UDP-N-acetylmuramoyl-L-alanyl-gamma-D-glutamyl-meso-2,6-diaminopimelate. ATP + UDP-N-acetylmuramoyl-L-alanyl-D-glutamate + meso-2,6-Diaminoheptanedioate <=> ADP + Orthophosphate + UDP-N-acetylmuramoyl-L-alanyl-gamma-D-glutamyl-meso-2,6-diaminopimelate (R02788, EC 6.3.2.13). Catalysed by UDP-N-acetylmuramoyl-L-alanyl-D-glutamate--2,6-diaminopimelate ligase: JO41_08435.
- UDP-N-acetylmuramoyl-L-alanyl-gamma-D-glutamyl-meso-2,6-diaminopimelate + D-Alanyl-D-alanine => UDP-N-acetylmuramoyl-L-alanyl-D-glutamyl-6-carboxy-L-lysyl-D-alanyl-D-alanine. ATP + UDP-N-acetylmuramoyl-L-alanyl-gamma-D-glutamyl-meso-2,6-diaminopimelate + D-Alanyl-D-alanine <=> ADP + Orthophosphate + UDP-N-acetylmuramoyl-L-alanyl-D-glutamyl-6-carboxy-L-lysyl-D-alanyl-D-alanine (R04617, EC 6.3.2.10). Catalysed by UDP-N-acetylmuramoyl-tripeptide--D-alanyl-D-alanine ligase: JO41_01165.
- UDP-N-acetylmuramoyl-L-alanyl-D-glutamyl-6-carboxy-L-lysyl-D-alanyl-D-alanine + di-trans,poly-cis-Undecaprenyl phosphate => Undecaprenyl-diphospho-N-acetylmuramoyl-L-alanyl-D-glutamyl-meso-2,6-diaminopimeloyl-D-alanyl-D-alanine. UDP-N-acetylmuramoyl-L-alanyl-D-glutamyl-6-carboxy-L-lysyl-D-alanyl-D-alanine + di-trans,poly-cis-Undecaprenyl phosphate <=> UMP + Undecaprenyl-diphospho-N-acetylmuramoyl-L-alanyl-D-glutamyl-meso-2,6-diaminopimeloyl-D-alanyl-D-alanine (R05630, EC 2.7.8.13). Catalysed by phospho-N-acetylmuramoyl-pentapeptide-transferase: JO41_10480.
- Undecaprenyl-diphospho-N-acetylmuramoyl-L-alanyl-D-glutamyl-meso-2,6-diaminopimeloyl-D-alanyl-D-alanine => Undecaprenyl-diphospho-N-acetylmuramoyl-(N-acetylglucosamine)-L-alanyl-D-glutamyl-meso-2,6-diaminopimeloyl-D-alanyl-D-alanine. Undecaprenyl-diphospho-N-acetylmuramoyl-L-alanyl-D-glutamyl-meso-2,6-diaminopimeloyl-D-alanyl-D-alanine + UDP-N-acetyl-alpha-D-glucosamine <=> Undecaprenyl-diphospho-N-acetylmuramoyl-(N-acetylglucosamine)-L-alanyl-D-glutamyl-meso-2,6-diaminopimeloyl-D-alanyl-D-alanine + UDP (R05032, EC 2.4.1.227). Catalysed by UDP-N-acetylglucosamine--N-acetylmuramyl-(pentapeptide) pyrophosphoryl-undecaprenol N-acetylglucosamine transferase: JO41_11745.
- UDP-N-acetyl-3-(1-carboxyvinyl)-D-glucosamine => UDP-N-acetylmuramate. UDP-N-acetylmuramate + NADP+ <=> UDP-N-acetyl-3-(1-carboxyvinyl)-D-glucosamine + NADPH + H+ (R03192, EC 1.3.1.98). Catalysed by UDP-N-acetylmuramate dehydrogenase: JO41_10135.
- D-Alanine <=> D-Alanyl-D-alanine. ATP + 2 D-Alanine <=> ADP + Orthophosphate + D-Alanyl-D-alanine (R01150, EC 6.3.2.4). Catalysed by D-alanine-D-alanine ligase: JO41_03225.
- trans,trans-Farnesyl diphosphate => di-trans,poly-cis-Undecaprenyl diphosphate. trans,trans-Farnesyl diphosphate + 8 Isopentenyl diphosphate <=> di-trans,poly-cis-Undecaprenyl diphosphate + 8 Diphosphate (R06447, EC 2.5.1.31). Catalysed by undecaprenyl diphosphate synthase: JO41_11210.
- di-trans,poly-cis-Undecaprenyl diphosphate => di-trans,poly-cis-Undecaprenyl phosphate. di-trans,poly-cis-Undecaprenyl diphosphate + H2O <=> di-trans,poly-cis-Undecaprenyl phosphate + Orthophosphate (R05627, EC 3.6.1.27). Catalysed by undecaprenyl-diphosphatase: JO41_04520.

[Other genes on the map]
- JO41_12165: penicillin-binding protein [K05366; EC 2.4.99.28, 3.4.16.4]
- JO41_00770: penicillin-binding protein 1C [K05367; EC 2.4.99.28]
- JO41_12245: penicillin-binding protein [K05367; EC 2.4.99.28]
- JO41_01170: cell division protein FtsW [K03588; EC 2.4.99.28]
- JO41_10720: rod shape-determining protein RodA [K05837; EC 2.4.99.28]
- JO41_10715: penicillin-binding protein [K05515; EC 3.4.16.4]
- JO41_07225: penicillin-binding protein [K03587; EC 3.4.16.4]
- JO41_05500: D-alanyl-D-alanine carboxypeptidase [K07258; EC 3.4.16.4]
- JO41_05520: beta-lactamase [K21469; EC 3.4.16.4]
- JO41_12570: peptidase M15 [K07260; EC 3.4.17.14]

Name of this pathway: Peptidoglycan biosynthesis - Treponema sp. OMZ 838
KEGG pathway trm00550
Class: Metabolism > Glycan biosynthesis and metabolism
